Organism: Solanum tuberosum
Source: MapMan bin assignment (Mercator4 v7, UniTato)

Genes assigned to this bin (2):
- Soltu.DM.05G022710
- Soltu.DM.11G010610

MapMan bin: Protein biosynthesis > translation initiation > Pre-Initiation Complex (PIC) module > eIF3 mRNA-to-PIC binding complex > component *(eIF3f)
Identifier: 17.3.1.3.6
Parent bin: Protein biosynthesis > translation initiation > Pre-Initiation Complex (PIC) module > eIF3 mRNA-to-PIC binding complex
